Isopentenyl diphosphate biosynthesis via mevalonate pathway in Epichloe festucae Fl1

Class: Isoprenoid biosynthesis. Proteins placed by automatic annotation (unreviewed entries).

Sub-pathway: isopentenyl diphosphate from (R)-mevalonate
Step 1 of 3: mevalonate kinase (EC 2.7.1.36). Genes: C2857_005601 (A0A7S9KPZ8)
  (R)-mevalonate + ATP = (R)-5-phosphomevalonate + ADP + H(+) [RHEA:17065]
Step 2 of 3: phosphomevalonate kinase (EC 2.7.4.2). Genes: C2857_007189 (A0A7S9KMA2)
  (R)-5-phosphomevalonate + ATP = (R)-5-diphosphomevalonate + ADP [RHEA:16341]
Step 3 of 3: diphosphomevalonate decarboxylase (EC 4.1.1.33). Genes: C2857_007613 (A0A7S9KQV6)
  (R)-5-diphosphomevalonate + ATP = isopentenyl diphosphate + ADP + CO2 + phosphate [RHEA:23732]

Not placed at a step:
Other members. Genes: C2857_000168 (A0A7S9KN05)
